# Chromatin organisation > post-translational histone modification > histone lysine methylation > class-I histone methyltransferase activities > PRC2 histone methylation complex > associated protein factors

Organism: Zea mays
Source: MapMan bin assignment (PLAZA 5.0)

Chromatin organisation > post-translational histone modification > histone lysine methylation > class-I histone methyltransferase activities > PRC2 histone methylation complex > associated protein factors > PRC2-recruiting factor (TRB) (2):
- LOC542124 (single myb histone 6)
- LOC542683 (single myb histone 6)

Chromatin organisation > post-translational histone modification > histone lysine methylation > class-I histone methyltransferase activities > PRC2 histone methylation complex > associated protein factors > PRC2-VRN-interacting factor (VIN3/VEL) (7):
LOC100193423, LOC100274676, LOC100280056, LOC100502265, LOC103641378, LOC103650592, LOC103652991

Chromatin organisation > post-translational histone modification > histone lysine methylation > class-I histone methyltransferase activities > PRC2 histone methylation complex > associated protein factors > chromatin-silencing modulator (BLI) (2):
LOC103636371, LOC103650859

Chromatin organisation > post-translational histone modification > histone lysine methylation > class-I histone methyltransferase activities > PRC2 histone methylation complex > associated protein factors > chromatin-silencing modulator (ALP2) (2):
LOC100284830 LOC103651651

Chromatin organisation > post-translational histone modification > histone lysine methylation > class-I histone methyltransferase activities > PRC2 histone methylation complex > associated protein factors > histone H3 methylation reader (PWO) (6):
- LOC103627591 (Tudor/PWWP/MBT superfamily protein)
- LOC103653960 (uncharacterized protein At1g51745)
- Zm00001eb356690
- LOC103652628 (uncharacterized LOC103652628)
- LOC100216954 (uncharacterized LOC100216954)
- LOC103635437 (Tudor/PWWP/MBT superfamily protein)

Chromatin organisation > post-translational histone modification > histone lysine methylation > class-I histone methyltransferase activities > PRC2 histone methylation complex > associated protein factors > histone H3 demethylase (ICU11/CP) (1):
- LOC100193023 (uncharacterized LOC100193023)

Identifier: 12.3.3.2.1.2
Parent bin: Chromatin organisation > post-translational histone modification > histone lysine methylation > class-I histone methyltransferase activities > PRC2 histone methylation complex
Child terms with annotated genes: Chromatin organisation > post-translational histone modification > histone lysine methylation > class-I histone methyltransferase activities > PRC2 histone methylation complex > associated protein factors > PRC2-recruiting factor (TRB) (2); Chromatin organisation > post-translational histone modification > histone lysine methylation > class-I histone methyltransferase activities > PRC2 histone methylation complex > associated protein factors > PRC2-VRN-interacting factor (VIN3/VEL) (7); Chromatin organisation > post-translational histone modification > histone lysine methylation > class-I histone methyltransferase activities > PRC2 histone methylation complex > associated protein factors > chromatin-silencing modulator (BLI) (2); Chromatin organisation > post-translational histone modification > histone lysine methylation > class-I histone methyltransferase activities > PRC2 histone methylation complex > associated protein factors > chromatin-silencing modulator (ALP2) (2); Chromatin organisation > post-translational histone modification > histone lysine methylation > class-I histone methyltransferase activities > PRC2 histone methylation complex > associated protein factors > histone H3 methylation reader (PWO) (6); Chromatin organisation > post-translational histone modification > histone lysine methylation > class-I histone methyltransferase activities > PRC2 histone methylation complex > associated protein factors > histone H3 demethylase (ICU11/CP) (1)
